KCNQ2 and KCNQ3-associated epilepsy
Organism: Danio rerio. WikiPathways WP5599.
This pathway was inferred from Homo sapiens pathway WP5599.gpml (WP5599_r140769) with a 81.0% conversion rate.
Classified as: disease pathway; neuron; cardiac muscle cell; smooth muscle cell

Processes involved in KCNQ2 and KCNQ3-related epilepsies.

How the pathway is wired:
- KCNQ1 -- Kv7.1
- kcnq2a -- kcnq2a
- kcnq3 -- kcnq3
- kcnq4 -- kcnq4
- kcnq5b -- kcnq5b
- GABA stimulates (kcnq3, kcnq2a)
- kcnq5b -- Benign familial neonatal-infantile epilepsy (BFNIE)
- AKAP5 binds kcnq2a
- AKAP5 binds prkacba
- kcnq2a -- Self-limited familial neonatal epilepsy (SLFNE) Neonatal-onset developmental and epileptic encephalopathy (NEO-DEE)
- kcnq2a -> kcnq2a (transcription/translation)
- prkacba -> PKA (transcription/translation)
- scn4ba stimulates SCN2A (inhibited by prrt2)
- SCN2A -> Nav1.2 (transcription/translation)
- SCN2A binds Calmodulin-1
- Nav1.2 -- Self-limited neonatal-infantile epilepsy (SLNIE)
- Calmodulin-1 stimulates Ca²⁺
- Calmodulin-1 stimulates Ca²⁺ [endoplasmic reticulum]
- Ca²⁺ stimulates prkceb
- prkceb binds snap25b
- Ca²⁺ [endoplasmic reticulum] inhibits (kcnq3, kcnq2a)
- Ca²⁺ [endoplasmic reticulum] stimulates PIP2
- PIP2 is converted to ank3b
- ank3b binds (kcnq3, kcnq2a)
- zgc:56525 (golm1) binds kcnq2a
- wdr73 binds kcnq3
- kcnq3 -- Self-limited familial neonatal epilepsy (SLFNE) Self-limited familial infantile epilepsy (SLFIE) Neurodevelopmental disorder with/without seizures (NDD)
- kcnq3 -> kcnq3 (transcription/translation)
- prrt2 binds (VAMP2, stx1a, snap25b)
- gigyf1a binds kcnq2a
- akt2l binds kcnq3
- p4hb binds kcnq2a
- arih2 binds kcnq2a
- nedd4a binds SCN2A
- grik1b binds kcnq2a
- btg3 binds kcnq2a
- (trappc10, trappc9, trappc4, trappc6b) binds kcnq3
- (trappc10, trappc9, trappc4, trappc6b) stimulates RAB1A
- (trappc10, trappc9, trappc4, trappc6b) stimulates rab11a
- rab11a binds GLUT3
- GLUT3 binds glucose
- fgf13b binds SCN2A
- stx1a binds kcnq2a
- fgf12b binds SCN2A
- prdx1 binds srxn1
- srxn1 binds kcnq3
- prkceb -> prkceb (transcription/translation)
- dag1 binds prkceb
- CALM1 binds scn8ab
- CALM1 stimulates camk2a
- CALM1 -> Calmodulin-1 (transcription/translation)
- scn8ab -> scn8ab (transcription/translation)
- scn8ab -- Benign familial infantile epilepsy (BFIE)
- IP3 is converted to itpr1a
- itpr1a stimulates Ca²⁺ [endoplasmic reticulum]

Also drawn, without a connecting line: kcnq3; kcnq2a; Na⁺; PRKAR2B; trappc9 [golgi apparatus]; trappc6b [golgi apparatus]; trappc4 [golgi apparatus]; trappc10 [golgi apparatus]; VAMP2; glutathione; ATP [mitochondria]

Members (35): prdx1, kcnq5b, kcnq3, btg3, trappc10, golm1, prkacba, gigyf1a, vamp2, dag1, trappc9, scn8ab, kcnq2a, itpr1a, prkar2b, arih2, trappc4, scn4ba, nedd4a, trappc6b, fgf13b, ank3b, grik1b, p4hb, akt2l, wdr73, fgf12b, srxn1, stx1a, snap25b, prkceb, prrt2, kcnq4, camk2a, rab11a

Compounds: IP3 (CHEBI:16595), GABA (ChEBI P14867), ATP (HMDB0000538), Ca²⁺ (CHEBI:29108), glutathione (ChEBI 16856), glucose (CHEBI:17234), PIP2 (CHEBI:18348), Na⁺ (CHEBI:29101)

Diagram labels: Kv7 voltage gated potaasium channels; mutations in the channels lead to phenotypically similiar epilepsies - BFNE and BFNIE; cardiac cells; excitatory and inhibitory neurons; sensory outer hair cells; smooth muscle tissue and CNS; voltage gated potassium ion channels; voltage gated sodium ion channels; text description; physical binding; inhibition; phosphorylation; ion channel current; transporter interaction; oxidative stress control; TRAPP complex; phosphorylation at ser178; t-SNARE complex; recycling binding; this binding activates PKC and translocates it at the membrane where it phosphorylates SNAP25; this binding occurs at the intracellular membrane; presynaptic terminal of inhibitory or excitatory neuron
Literature for components:
- Ca²⁺: PMID 26687932
References:
- Wang C et al. (2011) Identification of novel interaction sites that determine specificity between fibroblast growth factor homologous factors and voltage-gated sodium channels. J Biol Chem. PMID 21566136
- Schoorlemmer J et al. (2001) Fibroblast growth factor homologous factors are intracellular signaling proteins. Curr Biol. PMID 11378392
- Wadsworth PA et al. (2020) JAK2 regulates Nav1.6 channel function via FGF14(Y158) phosphorylation. Biochim Biophys Acta Mol Cell Res. PMID 32599005
- Franchi F et al. (2023) The intramembrane COOH-terminal domain of PRRT2 regulates voltage-dependent Na(+) channels. J Biol Chem. PMID 36958475
- James TF et al. (2015) The Nav1.2 channel is regulated by GSK3. Biochim Biophys Acta. PMID 25615535
- Ahn M et al. (2007) Regulation of Na(v)1.2 channels by brain-derived neurotrophic factor, TrkB, and associated Fyn kinase. J Neurosci. PMID 17959796
- Ogino K et al. (2015) RING finger protein 121 facilitates the degradation and membrane localization of voltage-gated sodium channels. Proc Natl Acad Sci U S A. PMID 25691753
- Howell VM et al. (2007) Evidence for a direct role of the disease modifier SCNM1 in splicing. Hum Mol Genet. PMID 17656373
- Wang Y et al. (2024) A Novel Ubiquitin Ligase Adaptor PTPRN Suppresses Seizure Susceptibility through Endocytosis of Na(V)1.2 Sodium Channels. Adv Sci (Weinh). PMID 38874331
- Rosker C et al. (2007) The TTX metabolite 4,9-anhydro-TTX is a highly specific blocker of the Na(v1.6) voltage-dependent sodium channel. Am J Physiol Cell Physiol. PMID 17522141
- Reddy Chichili VP et al. (2013) Structural basis for the modulation of the neuronal voltage-gated sodium channel NaV1.6 by calmodulin. Sci Rep. PMID 23942337
- Shavkunov AS et al. (2013) The fibroblast growth factor 14·voltage-gated sodium channel complex is a new target of glycogen synthase kinase 3 (GSK3). J Biol Chem. PMID 23640885
- Patel RR et al. (2016) Aberrant epilepsy-associated mutant Nav1.6 sodium channel activity can be targeted with cannabidiol. Brain. PMID 27267376
- Rougier JS et al. (2005) Molecular determinants of voltage-gated sodium channel regulation by the Nedd4/Nedd4-like proteins. Am J Physiol Cell Physiol. PMID 15548568
- Küry S et al. (2017) De Novo Mutations in Protein Kinase Genes CAMK2A and CAMK2B Cause Intellectual Disability. Am J Hum Genet. PMID 29100089
- Veeramah KR et al. (2012) De novo pathogenic SCN8A mutation identified by whole-genome sequencing of a family quartet affected by infantile epileptic encephalopathy and SUDEP. Am J Hum Genet. PMID 22365152
- Baek JH et al. (2014) Reciprocal changes in phosphorylation and methylation of mammalian brain sodium channels in response to seizures. J Biol Chem. PMID 24737319
- Valente P et al. (2023) A Push-Pull Mechanism Between PRRT2 and β4-subunit Differentially Regulates Membrane Exposure and Biophysical Properties of NaV1.2 Sodium Channels. Mol Neurobiol. PMID 36441479
- Zybura AS et al. (2020) CaMKII enhances voltage-gated sodium channel Nav1.6 activity and neuronal excitability. J Biol Chem. PMID 32611770
- Wall ME et al. (1997) Motions of calmodulin characterized using both Bragg and diffuse X-ray scattering. Structure. PMID 9438860
- Gardella E et al. (2016) Benign infantile seizures and paroxysmal dyskinesia caused by an SCN8A mutation. Ann Neurol. PMID 26677014
- Kasteleijn-Nolst Trenité DG et al. (2015) Clinical and genetic analysis of a family with two rare reflex epilepsies. Seizure. PMID 26076849
- Wang JJ et al. (2016) KCNQ potassium channels in sensory system and neural circuits. Acta Pharmacol Sin. PMID 26687932
- . PMID 20053906
- Seiffert S et al. (2022) Modulating effects of FGF12 variants on Na(V)1.2 and Na(V)1.6 being associated with developmental and epileptic encephalopathy and Autism spectrum disorder: A case series. EBioMedicine. PMID 36029553
- . PMID 18172504
- . PMID 31928904
- Zybura AS et al. (2022) CaMKII Inhibition Attenuates Distinct Gain-of-Function Effects Produced by Mutant Nav1.6 Channels and Reduces Neuronal Excitability. Cells. PMID 35805192
- Pan Y et al. (2020) S-Palmitoylation of the sodium channel Nav1.6 regulates its activity and neuronal excitability. J Biol Chem. PMID 32161114
- Gilchrist J et al. (2013) Crystallographic insights into sodium-channel modulation by the β4 subunit. Proc Natl Acad Sci U S A. PMID 24297919
- Heron SE et al. (2002) Sodium-channel defects in benign familial neonatal-infantile seizures. Lancet. PMID 12243921
- Dvorak NM et al. (2021) Pharmacological Inhibition of Wee1 Kinase Selectively Modulates the Voltage-Gated Na(+) Channel 1.2 Macromolecular Complex. Cells. PMID 34831326
- Stelzl U et al. (2005) A human protein-protein interaction network: a resource for annotating the proteome. Cell. PMID 16169070
- Loranger SS et al. (2002) SNAP-25 traffics to the plasma membrane by a syntaxin-independent mechanism. J Biol Chem. PMID 12114505
- Wagnon JL et al. (2015) Recurrent and Non-Recurrent Mutations of SCN8A in Epileptic Encephalopathy. Front Neurol. PMID 26029160
- Butler KM et al. (2017) De novo and inherited SCN8A epilepsy mutations detected by gene panel analysis. Epilepsy Res. PMID 27875746
- Goetz R et al. (2009) Crystal structure of a fibroblast growth factor homologous factor (FHF) defines a conserved surface on FHFs for binding and modulation of voltage-gated sodium channels. J Biol Chem. PMID 19406745
- Penas C et al. (2015) GSK3 inhibitors stabilize Wee1 and reduce cerebellar granule cell progenitor proliferation. Cell Cycle. PMID 25616418
- Simó A et al. (2019) nPKCε Mediates SNAP-25 Phosphorylation of Ser-187 in Basal Conditions and After Synaptic Activity at the Neuromuscular Junction. Mol Neurobiol. PMID 30607888